GRMZM2G149958 targets
Zea mays, PlantRegMap

Family: MYB
Method: promoter motif matches that lie in conserved elements or pass the FunTFBS conservation filter

Targets with a functional binding site (FunTFBS) (25):
AC233888.1_FG002, GRMZM2G003033, GRMZM2G006130, GRMZM2G011006, GRMZM2G013342, GRMZM2G038301, GRMZM2G059753, GRMZM2G072034, GRMZM2G079683, GRMZM2G086496, GRMZM2G089231, GRMZM2G095598, GRMZM2G106819, GRMZM2G122231, GRMZM2G135834, GRMZM2G147399, GRMZM2G154505, GRMZM2G157458, GRMZM2G301823, GRMZM2G306643, GRMZM2G312521, GRMZM2G468585, GRMZM5G855337, GRMZM5G870219, GRMZM5G891932

Targets with a motif in a conserved element (51):
AC206788.3_FG008, AC215201.3_FG005, GRMZM2G000520, GRMZM2G001421, GRMZM2G002276, GRMZM2G011373, GRMZM2G018027, GRMZM2G021256, GRMZM2G025870, GRMZM2G025966, GRMZM2G035741, GRMZM2G044989, GRMZM2G054591, GRMZM2G055567, GRMZM2G058734, GRMZM2G073950, GRMZM2G074017, GRMZM2G074664, GRMZM2G088669, GRMZM2G090723, GRMZM2G113888, GRMZM2G115000, GRMZM2G118265, GRMZM2G118462, GRMZM2G119527,
GRMZM2G123277, GRMZM2G123322, GRMZM2G125557, GRMZM2G133359, GRMZM2G134687, GRMZM2G142097, GRMZM2G142751, GRMZM2G156827, GRMZM2G162702, GRMZM2G174202, GRMZM2G177300, GRMZM2G179523, GRMZM2G180951, GRMZM2G339909, GRMZM2G358205, GRMZM2G366150, GRMZM2G377168, GRMZM2G405090, GRMZM2G448895, GRMZM2G703402, GRMZM5G822438, GRMZM5G854533, GRMZM5G863837, GRMZM5G881779, GRMZM5G885329,
pcr1
